Pyridoxal 5'-phosphate salvage in Acinetobacter tjernbergiae DSM 14971 = CIP 107465

Class: Cofactor metabolism. Proteins placed by automatic annotation (unreviewed entries).

Sub-pathway: pyridoxal 5'-phosphate from pyridoxine 5'-phosphate
Step 1 of 1: pyridoxal 5'-phosphate synthase (EC 1.4.3.5). Genes: pdxH (F990_01867, V2V3G6)
  pyridoxine 5'-phosphate + O2 = pyridoxal 5'-phosphate + H2O2 [RHEA:15149]
  pyridoxamine 5'-phosphate + O2 + H2O = pyridoxal 5'-phosphate + H2O2 + NH4(+) [RHEA:15817]
